Valine, leucine and isoleucine degradation in Hymenobacter terrenus MIMtkLc17
Subsystem of EMBL GEMs Hymenobacter terrenus MIMtkLc17, a genome-scale metabolic model of Hymenobacter terrenus MIMtkLc17. It holds 5 reactions and 2 genes.
The model file names no subsystems; reactions are grouped by the subsystem or pathway that their identifiers have in BiGG, VMH, KEGG or MetaCyc, so a group may be only a fragment of its pathway.

1. 3-hydroxyacyl-CoA dehydratase (3-hydroxyisobutyryl-CoA) (mitochondria) (ECOAH12), EC 4.2.1.17
   H2O + 2-Methylprop-2-enoyl-CoA => (S)-3-Hydroxyisobutyryl-CoA  (cytosol)

2. 2 Methylprop 2 enoyl CoA  2 Methylbut 2 enoyl CoA (ECOAH9ir), EC 4.2.1.17
   H2O + Trans-2-Methylbut-2-enoyl-CoA <=> (S)-3-Hydroxy-2-methylbutyryl-CoA  (cytosol)

3. 3 hydroxyacyl CoA dehydrogenase  2 Methylacetoacetyl CoA (HACD9), EC 1.1.1.35
   Nicotinamide adenine dinucleotide + (S)-3-Hydroxy-2-methylbutyryl-CoA <=> H+ + Nicotinamide adenine dinucleotide - reduced + 2-Methyl-3-acetoacetyl-CoA  (cytosol)
   Genes: WP_046244848.1

4. 2-Methylacetyl-CoA thiolase (MACCOAT), EC 2.3.1.9
   Coenzyme A + 2-Methyl-3-acetoacetyl-CoA => Acetyl-CoA + Propanoyl-CoA  (cytosol)
   Genes: WP_046244847.1

5. 2-oxoisovalerate dehydrogenase (acylating; 3-methyl-2-oxopentanoate) (OIVD3), EC 1.2.1.25
   (S)-3-Methyl-2-oxopentanoate + Coenzyme A + Nicotinamide adenine dinucleotide => CO2 + Nicotinamide adenine dinucleotide - reduced + 2-Methylbutanoyl-CoA  (cytosol)